Pathway: Cysteine and methionine metabolism - Burkholderia contaminans
KEGG pathway bcon00270
Organism: Burkholderia contaminans (Prokaryotes > Bacteria > Betaproteobacteria > Burkholderia)
The steps and any description are KEGG's general ones. This genome's genes are matched to them by orthology.
Class: Metabolism > Amino acid metabolism

Cysteine and methionine are sulfur-containing amino acids. Cysteine is synthesized from serine through different pathways in different organism groups. In bacteria and plants, cysteine is converted from serine (via acetylserine) by transfer of hydrogen sulfide. In animals, methionine-derived homocysteine is used as sulfur source and its condensation product with serine (cystathionine) is converted to cysteine. Cysteine is metabolized to pyruvate in multiple routes. Methionine is an essential amino acid, which animals cannot synthesize. In bacteria and plants, methionine is synthesized from aspartate. S-Adenosylmethionine (SAM), synthesized from methionine and ATP, is a methyl group donor in many important transfer reactions including DNA methylation for regulation of gene expression. SAM may also be used to regenerate methionine in the methionine salvage pathway.

## Cysteine biosynthesis, serine => cysteine (module M00021, complete in this genome)
(1) L-Serine <=> O-Acetyl-L-serine. L-Serine + Acetyl-CoA <=> O-Acetyl-L-serine + CoA (R00586, EC 2.3.1.30). Catalysed by serine O-acetyltransferase: NL30_25215, NL30_12365.
(2) O-Acetyl-L-serine + Hydrogen sulfide => L-Cysteine. O-Acetyl-L-serine + Hydrogen sulfide <=> L-Cysteine + Acetate (R00897, EC 2.5.1.47). Catalysed by cysteine synthase: NL30_14275.

## Methionine biosynthesis, aspartate => homoserine => methionine (module M00017, partly present)
(1) L-Aspartate => 4-Phospho-L-aspartate. ATP + L-Aspartate <=> ADP + 4-Phospho-L-aspartate (R00480, EC 2.7.2.4). Catalysed by aspartate kinase: NL30_12410.
(2) 4-Phospho-L-aspartate => L-Aspartate 4-semialdehyde. L-Aspartate 4-semialdehyde + Orthophosphate + NADP+ <=> 4-Phospho-L-aspartate + NADPH + H+ (R02291, EC 1.2.1.11). Catalysed by aspartate-semialdehyde dehydrogenase: NL30_07425, NL30_36040.
(3) L-Aspartate 4-semialdehyde <=> L-Homoserine. L-Homoserine + NAD+ <=> L-Aspartate 4-semialdehyde + NADH + H+ (R01773, EC 1.1.1.3). Catalysed by homoserine dehydrogenase: NL30_13560. Alternatively: L-Homoserine + NADP+ <=> L-Aspartate 4-semialdehyde + NADPH + H+ (R01775, EC 1.1.1.3). Catalysed by homoserine dehydrogenase: NL30_13560.
(4) L-Homoserine <=> O-Succinyl-L-homoserine. Succinyl-CoA + L-Homoserine <=> CoA + O-Succinyl-L-homoserine (R01777, EC 2.3.1.46). Catalysed by homoserine O-acetyltransferase/O-succinyltransferase: metX (NL30_28625).
(5) O-Succinyl-L-homoserine => L-Cystathionine. Reaction R03260. No gene is listed for this step.
(6) From the product of step 3: L-Homoserine => O-Phospho-L-homoserine. Reaction R01771. No gene is listed for this step.
(7) O-Phospho-L-homoserine => L-Cystathionine. Reaction R13363. No gene is listed for this step.
(8) L-Cystathionine => L-Homocysteine. L-Cystathionine + H2O <=> L-Homocysteine + Ammonia + Pyruvate (R01286, EC 4.4.1.13). Catalysed by cysteine-S-conjugate beta-lyase: NL30_13940, NL30_14380; cysteine-S-conjugate beta-lyase: NL30_36130.
(9) L-Homocysteine => L-Methionine. 5-Methyltetrahydrofolate + L-Homocysteine <=> Tetrahydrofolate + L-Methionine (R00946, EC 2.1.1.13). Catalysed by 5-methyltetrahydrofolate--homocysteine methyltransferase: NL30_27675, NL30_27680. Alternatively: 5-Methyltetrahydropteroyltri-L-glutamate + L-Homocysteine <=> Tetrahydropteroyltri-L-glutamate + L-Methionine (R04405, EC 2.1.1.14). Catalysed by 5-methyltetrahydropteroyltriglutamate--homocysteine methyltransferase: NL30_00130.

## Methionine degradation (module M00035, partly present)
(1) L-Methionine => S-Adenosyl-L-methionine. Orthophosphate + Diphosphate + S-Adenosyl-L-methionine <=> ATP + L-Methionine + H2O (R00177, EC 2.5.1.6). Catalysed by S-adenosylmethionine synthetase: NL30_28505.
(2) S-Adenosyl-L-methionine => S-Adenosyl-L-homocysteine. S-Adenosyl-L-methionine + DNA cytosine <=> S-Adenosyl-L-homocysteine + 5-Methylcytosine in DNA (R04858, EC 2.1.1.37). Catalysed by DNA (cytosine-5)-methyltransferase 1: NL30_29085.
(3) S-Adenosyl-L-homocysteine => L-Homocysteine. S-Adenosyl-L-homocysteine + H2O <=> Adenosine + L-Homocysteine (R00192, EC 3.13.2.1). Catalysed by adenosylhomocysteinase: NL30_18510.
(4) L-Serine + L-Homocysteine => L-Cystathionine. Reaction R01290. No gene is listed for this step.

## Further reactions
* S-Adenosyl-L-methionine => S-Adenosylmethioninamine. S-Adenosyl-L-methionine + H+ <=> S-Adenosylmethioninamine + CO2 (R00178, EC 4.1.1.50). Catalysed by S-adenosylmethionine decarboxylase: NL30_01845.
* S-Adenosylmethioninamine => 5'-Methylthioadenosine. S-Adenosylmethioninamine + Putrescine <=> 5'-Methylthioadenosine + Spermidine (R01920, EC 2.5.1.16). Catalysed by spermidine synthase: NL30_01825, NL30_20910, NL30_37390.
* 5'-Methylthioadenosine => 5-Methylthio-D-ribose. 5'-Methylthioadenosine + H2O <=> Adenine + 5-Methylthio-D-ribose (R01401, EC 3.2.2.9). Catalysed by adenosylhomocysteine nucleosidase: NL30_08485.
* 5'-Methylthioadenosine => S-Methyl-5-thio-D-ribose 1-phosphate. 5'-Methylthioadenosine + Orthophosphate <=> Adenine + S-Methyl-5-thio-D-ribose 1-phosphate (R01402, EC 2.4.2.28). Catalysed by purine-nucleoside/S-methyl-5'-thioadenosine phosphorylase / adenosine deaminase: NL30_13870.
* 4-Methylthio-2-oxobutanoic acid => L-Methionine. 4-Methylthio-2-oxobutanoic acid + L-Glutamate <=> L-Methionine + 2-Oxoglutarate (R07396, EC 2.6.1.57). Catalysed by aromatic-amino-acid transaminase: NL30_05210, NL30_25420, NL30_25735.
* S-Adenosyl-L-homocysteine => S-Ribosyl-L-homocysteine. S-Adenosyl-L-homocysteine + H2O <=> S-Ribosyl-L-homocysteine + Adenine (R00194, EC 3.2.2.9). Catalysed by adenosylhomocysteine nucleosidase: NL30_08485.
* L-Methionine => Methanethiol. L-Methionine + H2O <=> Methanethiol + Ammonia + 2-Oxobutanoate (R00654, EC 4.4.1.11). Catalysed by methionine-gamma-lyase: NL30_23940.
* Methanethiol => L-Methionine. O-Acetyl-L-homoserine + Methanethiol <=> L-Methionine + Acetate (R00651, EC 2.5.1.49). Catalysed by O-acetylhomoserine (thiol)-lyase: NL30_22265.
* S-Adenosyl-L-methionine => N-Acyl-L-homoserine lactone + 5'-Methylthioadenosine. Acyl-[acyl-carrier protein] + S-Adenosyl-L-methionine <=> Acyl-carrier protein + 5'-Methylthioadenosine + N-Acyl-L-homoserine lactone (R08940, EC 2.3.1.184). Catalysed by acyl homoserine lactone synthase: NL30_02710.
* L-Homoserine => O-Acetyl-L-homoserine. Acetyl-CoA + L-Homoserine <=> CoA + O-Acetyl-L-homoserine (R01776, EC 2.3.1.31). Catalysed by homoserine O-acetyltransferase/O-succinyltransferase: metX.
* O-Acetyl-L-homoserine => L-Homocysteine. O-Acetyl-L-homoserine + Hydrogen sulfide <=> L-Homocysteine + Acetate (R01287, EC 2.5.1.49). Catalysed by O-acetylhomoserine (thiol)-lyase: NL30_22265.
* O-Acetyl-L-homoserine => L-Homocysteine. O-Acetyl-L-homoserine + Thiosulfate + Thioredoxin + H+ <=> L-Homocysteine + Sulfite + Thioredoxin disulfide + Acetate (R02026). Catalysed by O-acetylhomoserine (thiol)-lyase: NL30_22265.
* 2-Oxobutanoate <=> (S)-2-Aminobutanoate. (S)-2-Aminobutanoate + 2-Oxoglutarate <=> 2-Oxobutanoate + L-Glutamate (R10991, EC 2.6.1.42). Catalysed by branched-chain amino acid aminotransferase: NL30_26225.
* (S)-2-Aminobutanoate => gamma-L-Glutamyl-L-2-aminobutyrate. ATP + L-Glutamate + (S)-2-Aminobutanoate <=> ADP + Orthophosphate + gamma-L-Glutamyl-L-2-aminobutyrate (R10993, EC 6.3.2.2). Catalysed by glutamate---cysteine ligase: NL30_27415, NL30_14425, NL30_28925.
* gamma-L-Glutamyl-L-2-aminobutyrate => Ophthalmate. ATP + gamma-L-Glutamyl-L-2-aminobutyrate + Glycine <=> ADP + Orthophosphate + Ophthalmate (R10994, EC 6.3.2.3). Catalysed by glutathione synthase: NL30_27410.
* O-Succinyl-L-homoserine => L-Homocysteine. O-Succinyl-L-homoserine + Hydrogen sulfide <=> L-Homocysteine + Succinate (R01288, EC 2.5.1.-). Catalysed by O-succinylhomoserine sulfhydrylase: NL30_07360.
* L-Cysteine <=> Pyruvate. L-Cysteine + H2O <=> Hydrogen sulfide + Pyruvate + Ammonia (R00782, EC 4.4.1.13). Catalysed by cysteine-S-conjugate beta-lyase: NL30_13940, NL30_14380; cysteine-S-conjugate beta-lyase: NL30_36130.
* Mercaptopyruvate => Pyruvate. Mercaptopyruvate + Thioredoxin <=> Hydrogen sulfide + Pyruvate + Thioredoxin disulfide (R03105, EC 2.8.1.2). Catalysed by thiosulfate/3-mercaptopyruvate sulfurtransferase: NL30_07820, NL30_35930.
* L-Cysteine <=> D-Cysteine (R00903, EC 5.1.1.10). Catalysed by amino-acid racemase: NL30_25845.
* L-Cystine => Thiocysteine. L-Cystine + H2O <=> Pyruvate + Ammonia + Thiocysteine (R02408, EC 4.4.1.13). Catalysed by cysteine-S-conjugate beta-lyase: NL30_13940, NL30_14380; cysteine-S-conjugate beta-lyase: NL30_36130.
* L-Serine => Dehydroalanine. L-Serine <=> Dehydroalanine + H2O (R00590, EC 4.3.1.17). Catalysed by L-serine dehydratase: NL30_00480, NL30_18790; L-serine/L-threonine ammonia-lyase: NL30_09375.
* O-Phospho-L-serine <=> 3-Phosphonooxypyruvate. O-Phospho-L-serine + 2-Oxoglutarate <=> 3-Phosphonooxypyruvate + L-Glutamate (R04173, EC 2.6.1.52). Catalysed by phosphoserine aminotransferase: NL30_10445.
* 3-Phosphonooxypyruvate <=> 3-Phospho-D-glycerate. 3-Phospho-D-glycerate + NAD+ <=> 3-Phosphonooxypyruvate + NADH + H+ (R01513, EC 1.1.1.95). Catalysed by D-3-phosphoglycerate dehydrogenase / 2-oxoglutarate reductase: NL30_28795, NL30_16775, NL30_03595.
* O-Phospho-L-serine => L-Cysteine. O-Phospho-L-serine + Hydrogen sulfide <=> L-Cysteine + Orthophosphate (R07274, EC 2.5.1.47). Catalysed by cysteine synthase: NL30_14275.
* 1-Aminocyclopropane-1-carboxylate => 2-Oxobutanoate. 1-Aminocyclopropane-1-carboxylate + H2O <=> 2-Oxobutanoate + Ammonia (R00997, EC 3.5.99.7). Catalysed by 1-aminocyclopropane-1-carboxylate deaminase: NL30_24070.
* O-Acetyl-L-serine => S-Sulfo-L-cysteine. O-Acetyl-L-serine + Thiosulfate <=> S-Sulfo-L-cysteine + Acetate (R03132, EC 2.5.1.144). Catalysed by S-sulfo-L-cysteine synthase (O-acetyl-L-serine-dependent): NL30_10380.
* L-Methionine S-oxide => L-Methionine. L-Methionine + Thioredoxin disulfide + H2O <=> L-Methionine S-oxide + Thioredoxin (R02025, EC 1.8.4.14). Catalysed by L-methionine (R)-S-oxide reductase: NL30_09885.
* (2R)-3-Sulfolactate <=> 3-Sulfopyruvate. (2R)-3-Sulfolactate + NAD+ <=> 3-Sulfopyruvate + NADH + H+ (R07136, EC 1.1.1.37). Catalysed by malate dehydrogenase: NL30_07535.

## Modules complete in this genome
* Cysteine biosynthesis, serine => cysteine (M00021)
